Clusters of the STRING functional association network
Organism: Lupinus angustifolius
Each line gives the genes, then the name.

TanjilG_24206, TanjilG_20574, TanjilG_30933, TanjilG_31858, TanjilG_00278, TanjilG_00926, TanjilG_01509, TanjilG_09238, TanjilG_12547, TanjilG_12668, TanjilG_17249, TanjilG_03355, TanjilG_32940, TanjilG_13273 -> Mixed, incl. Notch signaling pathway, and Peptidase A22B, signal peptide peptidase
TanjilG_30933, TanjilG_00278, TanjilG_09238, TanjilG_12668, TanjilG_17249 -> TMEM115/Pdh1/Rbl19, and Rhomboid family
TanjilG_20574, TanjilG_31858, TanjilG_00926, TanjilG_01509, TanjilG_13273 -> Notch signaling pathway
TanjilG_14907, TanjilG_14197, TanjilG_10123, TanjilG_15828, TanjilG_10285, TanjilG_00295, TanjilG_30133, TanjilG_30246, TanjilG_04689, TanjilG_06077, TanjilG_31708, TanjilG_04363 -> Protein transport by the Tat complex, and Peptidase S54, rhomboid
TanjilG_10123, TanjilG_15828, TanjilG_04689, TanjilG_06077, TanjilG_31708 -> Sec-independent protein translocase protein TatA/E, and TatD related DNase
TanjilG_07887, TanjilG_21824, TanjilG_15711, TanjilG_27271, TanjilG_24524, TanjilG_30126, TanjilG_23536, TanjilG_04515, TanjilG_13186, TanjilG_13536 -> Zinc finger, RanBP2-type superfamily
TanjilG_07887, TanjilG_21824, TanjilG_24524, TanjilG_04515, TanjilG_13186 -> Mixed, incl. WLM domain, and TAF15/EWS/TLS family
TanjilG_10560, TanjilG_10085, TanjilG_03764, TanjilG_13111, TanjilG_29948, TanjilG_14788, TanjilG_10914, TanjilG_31221, TanjilG_06338, TanjilG_21922, TanjilG_20446, TanjilG_31363, TanjilG_04939, TanjilG_27202, TanjilG_07402, TanjilG_07839, TanjilG_25942, TanjilG_17818, TanjilG_24902, TanjilG_17280, TanjilG_29648, TanjilG_00703, TanjilG_00788, TanjilG_00705, TanjilG_05208, TanjilG_04094, TanjilG_03314, TanjilG_03377, TanjilG_28181, TanjilG_32819, TanjilG_26799, TanjilG_04180, TanjilG_09362, TanjilG_09359, TanjilG_03621 -> VCP-NPL4-UFD1 AAA ATPase complex, and UBX domain
TanjilG_10560, TanjilG_10085, TanjilG_03764, TanjilG_13111, TanjilG_29948, TanjilG_14788, TanjilG_10914, TanjilG_31221, TanjilG_21922, TanjilG_20446, TanjilG_31363, TanjilG_04939, TanjilG_27202, TanjilG_07402, TanjilG_17818, TanjilG_17280, TanjilG_29648, TanjilG_00703, TanjilG_00788, TanjilG_00705, TanjilG_04094, TanjilG_03314, TanjilG_03377, TanjilG_28181, TanjilG_32819, TanjilG_26799, TanjilG_09362, TanjilG_09359 -> VCP-NPL4-UFD1 AAA ATPase complex, and UBX domain
TanjilG_10560, TanjilG_10085, TanjilG_03764, TanjilG_29948, TanjilG_21922, TanjilG_07402, TanjilG_17280, TanjilG_29648, TanjilG_00703, TanjilG_00788, TanjilG_00705, TanjilG_04094, TanjilG_03314, TanjilG_03377, TanjilG_28181, TanjilG_26799, TanjilG_09362 -> Mixed, incl. VCP-NPL4-UFD1 AAA ATPase complex, and PUL domain
TanjilG_10560, TanjilG_10085, TanjilG_03764, TanjilG_21922, TanjilG_07402, TanjilG_03314, TanjilG_28181, TanjilG_26799 -> Ufd1-like, Nn domain, and NPL4 family
TanjilG_29948, TanjilG_29648, TanjilG_00788, TanjilG_00705, TanjilG_03377 -> Mixed, incl. PUL domain, and Ubiquitin elongating factor core
TanjilG_13111, TanjilG_31363, TanjilG_04939, TanjilG_27202, TanjilG_17818, TanjilG_32819, TanjilG_09359 -> PUB domain, and SEP domain
TanjilG_06819, TanjilG_13801, TanjilG_11116, TanjilG_21973, TanjilG_30747, TanjilG_08342, TanjilG_06323, TanjilG_25764, TanjilG_11124, TanjilG_20719, TanjilG_25559, TanjilG_22165, TanjilG_07021, TanjilG_16619, TanjilG_17441, TanjilG_17442, TanjilG_23368, TanjilG_23607, TanjilG_05882, TanjilG_32731, TanjilG_32718, TanjilG_09334, TanjilG_13325 -> Mixed, incl. Sel1-like repeat, and Derlin
TanjilG_06819, TanjilG_13801, TanjilG_21973, TanjilG_30747, TanjilG_06323, TanjilG_11124, TanjilG_25559, TanjilG_22165, TanjilG_07021, TanjilG_16619, TanjilG_17441, TanjilG_17442, TanjilG_23368, TanjilG_23607, TanjilG_05882, TanjilG_32718, TanjilG_09334, TanjilG_13325 -> Mixed, incl. Derlin, and Sel1-like repeat
TanjilG_13801, TanjilG_21973, TanjilG_11124, TanjilG_07021, TanjilG_16619, TanjilG_17442, TanjilG_23607, TanjilG_32718, TanjilG_09334, TanjilG_13325 -> Mixed, incl. Derlin, and Protein OS-9-like
TanjilG_11124, TanjilG_07021, TanjilG_16619, TanjilG_32718, TanjilG_09334 -> Derlin, and Protein OS-9-like
TanjilG_18012, TanjilG_28676, TanjilG_06552, TanjilG_15337, TanjilG_11697, TanjilG_16484, TanjilG_16483, TanjilG_31164, TanjilG_22090, TanjilG_11832, TanjilG_03036 -> Mixed, incl. Domain present in ubiquitin-regulatory proteins, and Phagophore
TanjilG_18012, TanjilG_28676, TanjilG_11697, TanjilG_16484, TanjilG_31164 -> Mixed, incl. Crossover junction endodeoxyribonuclease activity, and Phagophore
TanjilG_31016, TanjilG_12267, TanjilG_22010, TanjilG_23414, TanjilG_28255, TanjilG_32091 -> Domain associated at C-terminal with AAA, and Type II CAAX prenyl endopeptidase Rce1-like
TanjilG_03831, TanjilG_16142, TanjilG_10305, TanjilG_28004, TanjilG_22510 -> E3 ubiquitin-protein ligase RNF5/RNF185-like, and Prohibitin homologues
TanjilG_21896, TanjilG_12732, TanjilG_23090, TanjilG_03608, TanjilG_23731, TanjilG_23719, TanjilG_06798, TanjilG_01109, TanjilG_07163, TanjilG_14785, TanjilG_13016, TanjilG_30506, TanjilG_24317, TanjilG_19931, TanjilG_16413, TanjilG_12170, TanjilG_11038, TanjilG_14776, TanjilG_11235, TanjilG_13955, TanjilG_26015, TanjilG_31247, TanjilG_13848, TanjilG_16366, TanjilG_21950, TanjilG_14348, TanjilG_24501, TanjilG_11138, TanjilG_24932, TanjilG_06747, TanjilG_20607, TanjilG_05447, TanjilG_22122, TanjilG_00550, TanjilG_08718, TanjilG_12546, TanjilG_24912, TanjilG_16761, TanjilG_17397, TanjilG_09662, TanjilG_10343, TanjilG_03942, TanjilG_29538, TanjilG_29661, TanjilG_11820, TanjilG_00751, TanjilG_28820, TanjilG_23350, TanjilG_23412, TanjilG_10210, TanjilG_20175, TanjilG_24801, TanjilG_24763, TanjilG_32941, TanjilG_32876, TanjilG_18893 -> Class I peroxisomal membrane protein import, and Long-chain fatty acid transporter activity
TanjilG_21896, TanjilG_12732, TanjilG_23090, TanjilG_03608, TanjilG_23731, TanjilG_23719, TanjilG_01109, TanjilG_07163, TanjilG_14785, TanjilG_30506, TanjilG_24317, TanjilG_19931, TanjilG_16413, TanjilG_12170, TanjilG_11038, TanjilG_14776, TanjilG_11235, TanjilG_13955, TanjilG_26015, TanjilG_31247, TanjilG_13848, TanjilG_16366, TanjilG_21950, TanjilG_14348, TanjilG_24501, TanjilG_11138, TanjilG_24932, TanjilG_06747, TanjilG_20607, TanjilG_05447, TanjilG_22122, TanjilG_00550, TanjilG_08718, TanjilG_24912, TanjilG_16761, TanjilG_17397, TanjilG_09662, TanjilG_10343, TanjilG_29538, TanjilG_29661, TanjilG_11820, TanjilG_00751, TanjilG_28820, TanjilG_23350, TanjilG_23412, TanjilG_10210, TanjilG_20175, TanjilG_24763, TanjilG_32876, TanjilG_18893 -> Class I peroxisomal membrane protein import, and Long-chain fatty acid transporter activity
TanjilG_21896, TanjilG_12732, TanjilG_23090, TanjilG_03608, TanjilG_23731, TanjilG_23719, TanjilG_01109, TanjilG_07163, TanjilG_14785, TanjilG_30506, TanjilG_19931, TanjilG_16413, TanjilG_11038, TanjilG_14776, TanjilG_11235, TanjilG_13955, TanjilG_26015, TanjilG_31247, TanjilG_13848, TanjilG_16366, TanjilG_21950, TanjilG_24501, TanjilG_11138, TanjilG_24932, TanjilG_06747, TanjilG_20607, TanjilG_05447, TanjilG_22122, TanjilG_00550, TanjilG_08718, TanjilG_24912, TanjilG_17397, TanjilG_09662, TanjilG_29538, TanjilG_29661, TanjilG_11820, TanjilG_00751, TanjilG_23350, TanjilG_23412, TanjilG_10210, TanjilG_20175, TanjilG_24763, TanjilG_32876, TanjilG_18893 -> Class I peroxisomal membrane protein import, and acyl-CoA binding
TanjilG_21896, TanjilG_12732, TanjilG_03608, TanjilG_23731, TanjilG_23719, TanjilG_01109, TanjilG_07163, TanjilG_14785, TanjilG_30506, TanjilG_19931, TanjilG_16413, TanjilG_11038, TanjilG_14776, TanjilG_11235, TanjilG_13955, TanjilG_26015, TanjilG_31247, TanjilG_13848, TanjilG_16366, TanjilG_21950, TanjilG_24501, TanjilG_11138, TanjilG_06747, TanjilG_20607, TanjilG_05447, TanjilG_22122, TanjilG_00550, TanjilG_08718, TanjilG_24912, TanjilG_17397, TanjilG_09662, TanjilG_11820, TanjilG_00751, TanjilG_23350, TanjilG_23412, TanjilG_20175, TanjilG_24763, TanjilG_32876, TanjilG_18893 -> Class I peroxisomal membrane protein import
TanjilG_21896, TanjilG_12732, TanjilG_03608, TanjilG_23731, TanjilG_23719, TanjilG_01109, TanjilG_07163, TanjilG_14785, TanjilG_19931, TanjilG_16413, TanjilG_11038, TanjilG_14776, TanjilG_13955, TanjilG_31247, TanjilG_13848, TanjilG_16366, TanjilG_21950, TanjilG_11138, TanjilG_06747, TanjilG_05447, TanjilG_22122, TanjilG_00550, TanjilG_08718, TanjilG_24912, TanjilG_17397, TanjilG_09662, TanjilG_11820, TanjilG_00751, TanjilG_23350, TanjilG_23412, TanjilG_24763, TanjilG_32876, TanjilG_18893 -> Class I peroxisomal membrane protein import
TanjilG_21896, TanjilG_12732, TanjilG_03608, TanjilG_23731, TanjilG_23719, TanjilG_01109, TanjilG_07163, TanjilG_14785, TanjilG_19931, TanjilG_11038, TanjilG_14776, TanjilG_13955, TanjilG_31247, TanjilG_13848, TanjilG_16366, TanjilG_21950, TanjilG_11138, TanjilG_06747, TanjilG_05447, TanjilG_00550, TanjilG_24912, TanjilG_09662, TanjilG_11820, TanjilG_00751, TanjilG_23350, TanjilG_24763, TanjilG_32876, TanjilG_18893 -> Class I peroxisomal membrane protein import
TanjilG_21896, TanjilG_12732, TanjilG_03608, TanjilG_23731, TanjilG_23719, TanjilG_01109, TanjilG_07163, TanjilG_14785, TanjilG_19931, TanjilG_11038, TanjilG_14776, TanjilG_13955, TanjilG_21950, TanjilG_11138, TanjilG_05447, TanjilG_00550, TanjilG_24912, TanjilG_09662, TanjilG_11820, TanjilG_00751, TanjilG_23350, TanjilG_32876, TanjilG_18893 -> Class I peroxisomal membrane protein import
TanjilG_21896, TanjilG_03608, TanjilG_23731, TanjilG_23719, TanjilG_01109, TanjilG_14785, TanjilG_19931, TanjilG_11038, TanjilG_14776, TanjilG_21950, TanjilG_11138, TanjilG_05447, TanjilG_00550, TanjilG_24912, TanjilG_11820, TanjilG_00751 -> Class I peroxisomal membrane protein import
TanjilG_21896, TanjilG_03608, TanjilG_23731, TanjilG_23719, TanjilG_14785, TanjilG_11038, TanjilG_14776, TanjilG_21950, TanjilG_05447, TanjilG_00751 -> Protein import into peroxisome membrane, and Thioester transport
TanjilG_21896, TanjilG_03608, TanjilG_23719, TanjilG_21950, TanjilG_05447 -> Protein import into peroxisome membrane
TanjilG_24317, TanjilG_12170, TanjilG_14348, TanjilG_16761, TanjilG_10343, TanjilG_28820 -> Cobalamin binding, and SbmA/BacA-like family
TanjilG_14278, TanjilG_03581, TanjilG_18288, TanjilG_11594, TanjilG_25057, TanjilG_28758, TanjilG_02949, TanjilG_13671, TanjilG_25888, TanjilG_14609, TanjilG_31991, TanjilG_15149, TanjilG_16281, TanjilG_11338, TanjilG_25783, TanjilG_16407, TanjilG_30739, TanjilG_28744, TanjilG_01782, TanjilG_06692, TanjilG_18262, TanjilG_07767, TanjilG_08854, TanjilG_00328, TanjilG_16146, TanjilG_24972, TanjilG_28423, TanjilG_18579, TanjilG_00950, TanjilG_20843, TanjilG_04836, TanjilG_07457, TanjilG_07489, TanjilG_07048, TanjilG_07119, TanjilG_25969, TanjilG_24906, TanjilG_17092, TanjilG_17122, TanjilG_17121, TanjilG_26071, TanjilG_03875, TanjilG_29668, TanjilG_30162, TanjilG_30064, TanjilG_30260, TanjilG_30258, TanjilG_23648, TanjilG_03059, TanjilG_03226, TanjilG_05990, TanjilG_28230, TanjilG_28060, TanjilG_28348, TanjilG_08008, TanjilG_04271, TanjilG_04268, TanjilG_19091 -> Endosomal Sorting Complex Required For Transport (ESCRT), and Regulator of Vps4 activity in the MVB pathway
TanjilG_14278, TanjilG_03581, TanjilG_11594, TanjilG_25057, TanjilG_28758, TanjilG_02949, TanjilG_13671, TanjilG_25888, TanjilG_16281, TanjilG_11338, TanjilG_25783, TanjilG_16407, TanjilG_30739, TanjilG_01782, TanjilG_06692, TanjilG_18262, TanjilG_07767, TanjilG_08854, TanjilG_00328, TanjilG_16146, TanjilG_24972, TanjilG_28423, TanjilG_18579, TanjilG_00950, TanjilG_20843, TanjilG_04836, TanjilG_07457, TanjilG_07489, TanjilG_07048, TanjilG_07119, TanjilG_25969, TanjilG_24906, TanjilG_17092, TanjilG_17122, TanjilG_17121, TanjilG_26071, TanjilG_03875, TanjilG_29668, TanjilG_30162, TanjilG_30064, TanjilG_30260, TanjilG_30258, TanjilG_23648, TanjilG_03059, TanjilG_03226, TanjilG_05990, TanjilG_28230, TanjilG_28060, TanjilG_28348, TanjilG_08008, TanjilG_04271, TanjilG_04268, TanjilG_19091 -> Endosomal Sorting Complex Required For Transport (ESCRT), and Regulator of Vps4 activity in the MVB pathway
TanjilG_14278, TanjilG_03581, TanjilG_11594, TanjilG_28758, TanjilG_02949, TanjilG_13671, TanjilG_25888, TanjilG_16281, TanjilG_16407, TanjilG_30739, TanjilG_01782, TanjilG_06692, TanjilG_18262, TanjilG_07767, TanjilG_08854, TanjilG_16146, TanjilG_24972, TanjilG_28423, TanjilG_18579, TanjilG_00950, TanjilG_20843, TanjilG_04836, TanjilG_07457, TanjilG_07489, TanjilG_07048, TanjilG_07119, TanjilG_25969, TanjilG_17092, TanjilG_17122, TanjilG_17121, TanjilG_26071, TanjilG_03875, TanjilG_29668, TanjilG_30162, TanjilG_30064, TanjilG_30260, TanjilG_30258, TanjilG_23648, TanjilG_03059, TanjilG_03226, TanjilG_05990, TanjilG_28230, TanjilG_28060, TanjilG_28348, TanjilG_08008, TanjilG_04271, TanjilG_19091 -> Endosomal Sorting Complex Required For Transport (ESCRT)
TanjilG_14278, TanjilG_03581, TanjilG_11594, TanjilG_28758, TanjilG_02949, TanjilG_13671, TanjilG_25888, TanjilG_16281, TanjilG_16407, TanjilG_01782, TanjilG_06692, TanjilG_18262, TanjilG_07767, TanjilG_08854, TanjilG_24972, TanjilG_28423, TanjilG_18579, TanjilG_00950, TanjilG_20843, TanjilG_04836, TanjilG_07457, TanjilG_07489, TanjilG_07048, TanjilG_07119, TanjilG_25969, TanjilG_17092, TanjilG_17122, TanjilG_17121, TanjilG_26071, TanjilG_03875, TanjilG_29668, TanjilG_30162, TanjilG_30064, TanjilG_30258, TanjilG_23648, TanjilG_03226, TanjilG_05990, TanjilG_28060, TanjilG_28348, TanjilG_08008, TanjilG_04271, TanjilG_19091 -> Endosomal Sorting Complex Required For Transport (ESCRT)
TanjilG_03581, TanjilG_11594, TanjilG_28758, TanjilG_02949, TanjilG_13671, TanjilG_16281, TanjilG_16407, TanjilG_01782, TanjilG_06692, TanjilG_18262, TanjilG_07767, TanjilG_24972, TanjilG_28423, TanjilG_18579, TanjilG_20843, TanjilG_04836, TanjilG_07457, TanjilG_07489, TanjilG_07048, TanjilG_07119, TanjilG_25969, TanjilG_17092, TanjilG_17122, TanjilG_17121, TanjilG_26071, TanjilG_03875, TanjilG_29668, TanjilG_30162, TanjilG_30064, TanjilG_30258, TanjilG_23648, TanjilG_03226, TanjilG_05990, TanjilG_28348, TanjilG_08008, TanjilG_04271, TanjilG_19091 -> Endosomal Sorting Complex Required For Transport (ESCRT)
TanjilG_13671, TanjilG_16281, TanjilG_18262, TanjilG_07767, TanjilG_28423, TanjilG_07489, TanjilG_07048, TanjilG_07119, TanjilG_17092, TanjilG_17122, TanjilG_17121, TanjilG_26071, TanjilG_03875, TanjilG_29668, TanjilG_30162, TanjilG_30064, TanjilG_30258, TanjilG_23648, TanjilG_05990, TanjilG_04271, TanjilG_19091 -> Multivesicular body
TanjilG_16281, TanjilG_07767, TanjilG_07119, TanjilG_17092, TanjilG_17122, TanjilG_17121, TanjilG_26071, TanjilG_03875, TanjilG_29668, TanjilG_30162, TanjilG_30064, TanjilG_30258, TanjilG_05990, TanjilG_19091 -> Multivesicular body
TanjilG_16281, TanjilG_07767, TanjilG_17092, TanjilG_29668, TanjilG_30064, TanjilG_05990, TanjilG_19091 -> Mixed, incl. Vta1, C-terminal, and MIT domain superfamily
